Organism: Medicago truncatula
Source: MapMan bin assignment (PLAZA 5.0)

Genes assigned to this bin (1):
- Medtr1g014710

MapMan bin: Phytohormone action > abscisic acid > perception and signalling > signal transducer (AIP2)
Identifier: 11.1.2.2
Parent bin: Phytohormone action > abscisic acid > perception and signalling
